# Other types of O-glycan biosynthesis - Frigoribacterium sp. NBH87
KEGG pathway frn00514
Organism: Frigoribacterium sp. NBH87 (Prokaryotes > Bacteria > Actinomycetota > Frigoribacterium)
Genes are placed on KEGG's reference pathway by orthology. The organism may not use every step.
Class: Metabolism > Glycan biosynthesis and metabolism

Reactions
* Dolichyl phosphate D-mannose + [Protein]-L-serine <=> Dolichyl phosphate + G13027 (R07620, EC 2.4.1.109). Catalysed by dolichyl-phosphate-mannose-protein mannosyltransferase: F1C15_05535.
